GMP biosynthesis in Brucella grignonensis

Class: Purine metabolism. Proteins placed by automatic annotation (unreviewed entries).

Sub-pathway: GMP from XMP (L-Gln route)
Step 1 of 1: GMP synthase (glutamine-hydrolyzing) (EC 6.3.5.2). Genes: guaA (CEV33_3397, A0A256EZ91)
  XMP + L-glutamine + ATP + H2O = GMP + L-glutamate + AMP + diphosphate + 2 H(+) [RHEA:11680]
